Propanoate metabolism - Natrialba magadii
KEGG pathway nmg00640
Organism: Natrialba magadii (Prokaryotes > Archaea > Methanobacteriota > Natrialba)
Derived from the reference map by orthology, which does not show that the pathway is active here.
Class: Metabolism > Carbohydrate metabolism

Propanoyl-CoA metabolism, propanoyl-CoA => succinyl-CoA (module M00741, complete in this genome)
(1) Propanoyl-CoA => (S)-Methylmalonyl-CoA. ATP + Propanoyl-CoA + HCO3- <=> ADP + Orthophosphate + (S)-Methylmalonyl-CoA (R01859, EC 6.4.1.3). Catalysed by acetyl-CoA/propionyl-CoA/long-chain acyl-CoA carboxylase, biotin carboxylase, biotin carboxyl carrier protein: pccA1 (Nmag_2123), pccA2 (Nmag_3094), pccA3 (Nmag_4033); acetyl-CoA/propionyl-CoA carboxylase carboxyl transferase subunit: pccB2 (Nmag_3092); acetyl-CoA/propionyl-CoA carboxylase, PccX subunit: Nmag_3093.
(2) (S)-Methylmalonyl-CoA <=> (R)-Methylmalonyl-CoA. (R)-Methylmalonyl-CoA <=> (S)-Methylmalonyl-CoA (R02765, EC 5.1.99.1). Catalysed by methylmalonyl-CoA/ethylmalonyl-CoA epimerase: mce (Nmag_0555).
(3) (R)-Methylmalonyl-CoA <=> Succinyl-CoA (R00833, EC 5.4.99.2). Catalysed by methylmalonyl-CoA mutase, N-terminal domain: mmcA2 (Nmag_0558), mmcA1 (Nmag_0817); methylmalonyl-CoA mutase, C-terminal domain: mmcB (Nmag_2472).

Further reactions
* 3-Oxopropanoate => Acetyl-CoA. 3-Oxopropanoate + CoA + NAD+ <=> Acetyl-CoA + CO2 + NADH + H+ (R00705, EC 1.2.1.18, 1.2.1.27). Catalysed by malonate-semialdehyde dehydrogenase (acetylating) / methylmalonate-semialdehyde dehydrogenase: mmsA (Nmag_3750).
* 3-Oxopropanoate => Acetyl-CoA. 3-Oxopropanoate + CoA + NADP+ <=> Acetyl-CoA + CO2 + NADPH + H+ (R00706, EC 1.2.1.18). Catalysed by malonate-semialdehyde dehydrogenase (acetylating) / methylmalonate-semialdehyde dehydrogenase: mmsA.
* Oxaloacetate + Propanoyl-CoA <=> 2-Methylcitrate. 2-Methylcitrate + CoA <=> Propanoyl-CoA + Oxaloacetate + H2O (R00931, EC 2.3.3.5). Catalysed by 2-methylcitrate synthase: citZ1 (Nmag_1476).
* (Z)-But-2-ene-1,2,3-tricarboxylate <=> (2S,3R)-3-Hydroxybutane-1,2,3-tricarboxylate. (2S,3R)-3-Hydroxybutane-1,2,3-tricarboxylate <=> (Z)-But-2-ene-1,2,3-tricarboxylate + H2O (R04425, EC 4.2.1.99). Catalysed by aconitate hydratase A / 2-methylisocitrate dehydratase: Nmag_1336, citB2 (Nmag_2989).
* (2S,3R)-3-Hydroxybutane-1,2,3-tricarboxylate <=> Succinate. (2S,3R)-3-Hydroxybutane-1,2,3-tricarboxylate <=> Pyruvate + Succinate (R00409, EC 4.1.3.30). Catalysed by isocitrate/methylisocitrate lyase: aceA (Nmag_3362).
* Propanoyl-CoA <=> Propionyladenylate. Propionyladenylate + CoA <=> AMP + Propanoyl-CoA (R00926, EC 6.2.1.1). Catalysed by acetyl-CoA synthetase: acs7 (Nmag_0837), acs1 (Nmag_2583), acs4 (Nmag_3167), acs5 (Nmag_3169).
* Propionyladenylate <=> Propanoate. ATP + Propanoate <=> Diphosphate + Propionyladenylate (R01354, EC 6.2.1.1). Catalysed by acetyl-CoA synthetase: acs7, acs1, acs4, acs5.
* Propanoate <=> Propanoyl-CoA. ATP + Propanoate + CoA <=> ADP + Orthophosphate + Propanoyl-CoA (R00920, EC 6.2.1.13). Catalysed by acetate---CoA ligase (ADP-forming): acdA (Nmag_3477).
* Propanoyl-CoA => 2-Oxobutanoate. 2 Oxidized ferredoxin + 2-Oxobutanoate + CoA <=> 2 Reduced ferredoxin + Propanoyl-CoA + CO2 + 2 H+ (R01199, EC 1.2.7.1). Catalysed by pyruvate ferredoxin oxidoreductase alpha subunit: porA (Nmag_2383); pyruvate ferredoxin oxidoreductase beta subunit: porB (Nmag_2382).
* Enzyme N6-(dihydrolipoyl)lysine => Enzyme N6-(lipoyl)lysine. Enzyme N6-(dihydrolipoyl)lysine + NAD+ <=> Enzyme N6-(lipoyl)lysine + NADH + H+ (R07618, EC 1.8.1.4). Catalysed by dihydrolipoyl dehydrogenase: lpdA1 (Nmag_1665).
* beta-Alanine <=> 3-Oxopropanoate. beta-Alanine + 2-Oxoglutarate <=> 3-Oxopropanoate + L-Glutamate (R00908, EC 2.6.1.19). Catalysed by 4-aminobutyrate aminotransferase: Nmag_0810, Nmag_3776.
* Acetyl-CoA => Malonyl-CoA. ATP + Acetyl-CoA + HCO3- <=> ADP + Orthophosphate + Malonyl-CoA (R00742, EC 6.4.1.2). Catalysed by acetyl-CoA carboxylase biotin carboxyl carrier protein: Nmag_4041; acetyl-CoA/propionyl-CoA/long-chain acyl-CoA carboxylase, biotin carboxylase, biotin carboxyl carrier protein: pccA1, pccA2, pccA3; acetyl-CoA/propionyl-CoA carboxylase carboxyl transferase subunit: pccB2; acetyl-CoA/propionyl-CoA carboxylase, PccX subunit: Nmag_3093.
* (S)-Methylmalonate semialdehyde => Propanoyl-CoA. (S)-Methylmalonate semialdehyde + CoA + NAD+ <=> Propanoyl-CoA + CO2 + NADH + H+ (R00935, EC 1.2.1.27). Catalysed by malonate-semialdehyde dehydrogenase (acetylating) / methylmalonate-semialdehyde dehydrogenase: mmsA.
* Succinate <=> Succinyl-CoA. ATP + Succinate + CoA <=> ADP + Orthophosphate + Succinyl-CoA (R00405, EC 6.2.1.5). Catalysed by succinyl-CoA synthetase alpha subunit: sucD (Nmag_0736); succinyl-CoA synthetase beta subunit: sucC (Nmag_0737).
* Glycerone phosphate => Methylglyoxal. Glycerone phosphate <=> Methylglyoxal + Orthophosphate (R01016, EC 4.2.3.3). Catalysed by methylglyoxal synthase: mgsA (Nmag_0194).

Modules complete in this genome
* Propanoyl-CoA metabolism, propanoyl-CoA => succinyl-CoA (M00741)
